A KEGG organism pathway
Organism: Methanoplanus endosymbiosus (Prokaryotes > Archaea > Methanobacteriota > Methanoplanus)
Derived from the reference map by orthology, which does not show that the pathway is active here.

## Reactions
* UDP-glucose <=> UDP-glucuronate. UDP-glucose + H2O + 2 NAD+ <=> UDP-glucuronate + 2 NADH + 2 H+ (R00286, EC 1.1.1.22). Catalysed by UDPglucose 6-dehydrogenase: L6E24_05385.
* D-Glucose 1-phosphate => UDP-glucose. UTP + D-Glucose 1-phosphate <=> Diphosphate + UDP-glucose (R00289, EC 2.7.7.9). Catalysed by UTP--glucose-1-phosphate uridylyltransferase: galU (L6E24_05380).

The pathway described above: Pentose and glucuronate interconversions - Methanoplanus endosymbiosus
KEGG pathway mend00040
Class: Metabolism > Carbohydrate metabolism
